MapMan bin: Protein modification > methylation > lysine N-methyltransferase activities
Species: Manihot esculenta
Database: MapMan bin assignment (MapMan store resource 540)
Identifier: 18.10.1
Parent bin: Protein modification > methylation
Child terms with annotated genes: Protein modification > methylation > lysine N-methyltransferase activities > SETD-type lysine N-methyltransferase (6); Protein modification > methylation > lysine N-methyltransferase activities > PrmA-type lysine N-methyltransferase (1)

Protein modification > methylation > lysine N-methyltransferase activities > SETD-type lysine N-methyltransferase (6):
- LOC110600553 (uncharacterized LOC110600553)
- LOC110602399 (actin-histidine N-methyltransferase)
- LOC110611298 (protein SET DOMAIN GROUP 40)
- LOC110615886 (uncharacterized LOC110615886)
- LOC110619464 (ribosomal lysine N-methyltransferase 4)
- LOC110630367 (ribosomal lysine N-methyltransferase 3)

Protein modification > methylation > lysine N-methyltransferase activities > PrmA-type lysine N-methyltransferase (1):
- LOC110601841 (ribosomal protein L11 methyltransferase)
